Organism: Mycobacterium attenuatum. Proteins placed by automatic annotation (unreviewed entries).

Sub-pathway: protein N(6)-(lipoyl)lysine from octanoyl-[acyl-carrier-protein]
Step 1 of 2: lipoyl(octanoyl) transferase (EC 2.3.1.181). Genes: lipB (LAUMK136_03312, A0A498Q2G7)
  octanoyl-[ACP] + L-lysyl-[protein] = N(6)-octanoyl-L-lysyl-[protein] + holo-[ACP] + H(+) [RHEA:17665]
Step 2 of 2: lipoyl synthase (EC 2.8.1.8). Genes: lipA (LAUMK136_03313, A0A498Q3Y4)
  [[Fe-S] cluster scaffold protein carrying a second [4Fe-4S](2+) cluster] + N(6)-octanoyl-L-lysyl-[protein] + 2 oxidized [2Fe-2S]-[ferredoxin] + 2 S-adenosyl-L-methionine + 4 H(+) = [[Fe-S] cluster scaffold protein] + N(6)-[(R)-dihydrolipoyl]-L-lysyl-[protein] + 4 Fe(3+) + 2 hydrogen sulfide + 2 5'-deoxyadenosine + 2 L-methionine + 2 reduced [2Fe-2S]-[ferredoxin] [RHEA:16585]

Pathway: protein lipoylation via endogenous pathway (protein modification) in Mycobacterium attenuatum.
